A KEGG organism pathway
Organism: Rosa chinensis (China rose) (Eukaryotes > Plants > Eudicots > Rose family)
Projected from a reference pathway through KEGG orthologs, so not all of it need apply to this organism.

Reactions
- Delta1-Piperideine-2-carboxylate => L-Pipecolate. L-Pipecolate + NAD+ <=> Delta1-Piperideine-2-carboxylate + NADH + H+ (R02201, EC 1.5.1.1). Catalysed by 1-piperideine-2-carboxylate/1-pyrroline-2-carboxylate reductase [NAD(P)H]: 112181861.
- Delta1-Piperideine-2-carboxylate => L-Pipecolate. L-Pipecolate + NADP+ <=> Delta1-Piperideine-2-carboxylate + NADPH + H+ (R02203, EC 1.5.1.1). Catalysed by 1-piperideine-2-carboxylate/1-pyrroline-2-carboxylate reductase [NAD(P)H]: 112181861.
- Cadaverine => 5-Aminopentanal. Cadaverine + H2O + Oxygen <=> 5-Aminopentanal + Ammonia + Hydrogen peroxide (R06740, EC 1.4.3.21). Catalysed by primary-amine oxidase: 112175386, 112175387, 112178568, 112197391, 112198176, 112200056, 112200094.
- L-Phenylalanine <=> Phenylpyruvate. L-Phenylalanine + 2-Oxoglutarate <=> Phenylpyruvate + L-Glutamate (R00694, EC 2.6.1.1, 2.6.1.5, 2.6.1.9). Catalysed by aspartate aminotransferase, chloroplastic: 112173781; tyrosine aminotransferase: 112168180, 112188947, 112188948, 112189602; histidinol-phosphate aminotransferase: 112182311; aspartate aminotransferase, cytoplasmic: 112169273, 112169274; aspartate aminotransferase, mitochondrial: 112188006; bifunctional aspartate aminotransferase and glutamate/aspartate-prephenate aminotransferase: 112186138.
- N-Methylputrescine => 1-Methylpyrrolinium. N-Methylputrescine + Oxygen + H+ <=> 1-Methylpyrrolinium + Hydrogen peroxide + Ammonia (R04027, EC 1.4.3.21). Catalysed by primary-amine oxidase: 112175386, 112175387, 112178568, 112197391, 112198176, 112200056, 112200094.
- Tropinone => Tropine. Tropine + NADP+ <=> Tropinone + NADPH + H+ (R02832, EC 1.1.1.206). Catalysed by tropinone reductase I: 112165269, 112165270, 112179643, 112188503, 112193008, 112193712, 112194833, 112195001, 112196446, 112196856, 112196857, 112196959, 112196960, 112198474, 112200065, 112200974, 112202215.
- Links Nicotinate and N-Methylnicotinate. S-Adenosyl-L-methionine + Nicotinate <=> S-Adenosyl-L-homocysteine + N-Methylnicotinate (R01721, EC 2.1.1.7). Catalysed by nicotinate N-methyltransferase: 112193328.

Name of this pathway: Tropane, piperidine and pyridine alkaloid biosynthesis - Rosa chinensis (China rose)
KEGG pathway rcn00960
Class: Metabolism > Biosynthesis of other secondary metabolites
